oleate biosynthesis I (plants)

Organism: Quercus suber
Source: CorkoakCyc enzyme list, placed on PMN pathways by enzyme name (computationally predicted pathway/genome database)

Reaction steps:
1. a stearoyl-[acp] + 2 reduced ferredoxin [iron-sulfur] cluster + dioxygen + 2 H+ => an oleoyl-[acp] + 2 oxidized ferredoxin [iron-sulfur] cluster + 2 H2O (EC 1.14.19.2; RXN-7903)
   enzyme: stearoyl-[acyl-carrier-protein] 9-desaturase, encoded by LOC111989517, LOC111992805, LOC111992817, LOC112025684, LOC111996345, LOC112011721, LOC112039350
2. an oleoyl-[acp] + H2O => a soluble [acyl-carrier protein] + oleate + H+ (EC 3.1.2.14; 3.1.2.14-RXN)
   enzyme: Oleoyl-[acyl-carrier-protein] hydrolase, encoded by LOC111989449, LOC111990671, LOC112004660, LOC112004983, LOC111992796, LOC112008374, LOC112027571, LOC112028149, LOC112029266, LOC112037359
3. oleate + coenzyme A + ATP => oleoyl-CoA + AMP + diphosphate (EC 6.2.1.3; RXN-9644)
   enzyme: acyl-CoA synthetase, encoded by LOC112018792, LOC112007141, LOC112023111, LOC112023881, LOC111993942, LOC111983222, LOC112029596, LOC112029607, LOC111983794, LOC111999570, LOC112037504, LOC112038692, LOC112001623

Genes (30): LOC111989517, LOC111992805, LOC111992817, LOC112025684, LOC111996345, LOC112011721, LOC112039350, LOC111989449, LOC111990671, LOC112004660, LOC112004983, LOC111992796, LOC112008374, LOC112027571, LOC112028149, LOC112029266, LOC112037359, LOC112018792, LOC112007141, LOC112023111, LOC112023881, LOC111993942, LOC111983222, LOC112029596, LOC112029607, LOC111983794, LOC111999570, LOC112037504, LOC112038692, LOC112001623

Identifier: PWY-5147
Synonyms: stearoyl-ACP desaturation pathway
Pathway class: Oleate Biosynthesis
Part of: superpathway of fatty acid biosynthesis II (plant)
Linked pathways: a stearoyl-[acp] -> stearate biosynthesis II (bacteria and plants)
Evidence in the reference record: computational

Summary (from the reference record of this pathway):
In most plants, the primary products of the fatty acid biosynthesis pathway (fatty acid elongation -- saturated) are palmitoyl-ACP (16:0-ACP) and stearoyl-ACP (18:0-ACP) which give rise to the two commonly found saturated fatty acids palmitate (16:0) and stearate (18:0) respectively. In addition to saturated fatty acids, plants also produce a large amount of unsaturated fatty acids such as 16:1, 16:2, 16:3, 18:1, 18:2, and 18:3. Stearoyl-ACP desaturase (a delta9 desaturase) is ubiquitous to plants. It introduces the first double bond to stearoyl-ACP in generating oleoyl-ACP (18:1-ACP) which gives rise to oleate (18:1), the most common mono-unsaturated fatty acid. After free oleate and palmitate have been incorporated into lipids, additional double bounds are inserted to give rise to 16:1, 16:2, 16:3, 18:2, and 18:3 unsaturated fatty acids (glycolipid desaturation, phospholipid desaturation).
